Photosynthesis - Microcystis ichthyoblabe
KEGG pathway micd00195
Organism: Microcystis ichthyoblabe (Prokaryotes > Bacteria > Cyanobacteriota > Microcystis)
Projected from a reference pathway through KEGG orthologs, so not all of it need apply to this organism.
Only part of this genome's gene assignments is listed here.
Class: Metabolism > Energy metabolism

Reactions
* Plastoquinone + H2O => Plastoquinol + Oxygen. 2 H2O + 2 Plastoquinone + 4 hn <=> Oxygen + 2 Plastoquinol (R09503, EC 1.10.3.9). Catalysed by photosystem II P680 reaction center D2 protein: psbD (ACQY1Y_17865), psbD (ACQY1Y_21905).
* Reduced plastocyanin + Oxidized ferredoxin => Oxidized plastocyanin + Reduced ferredoxin. Reduced plastocyanin + Oxidized ferredoxin + hn <=> Oxidized plastocyanin + Reduced ferredoxin (R09542, EC 1.97.1.12). Catalysed by photosystem I P700 chlorophyll a apoprotein A2: psaB (ACQY1Y_12205); photosystem I iron-sulfur center: psaC (ACQY1Y_07280).

Other genes on the map
* atpB (ACQY1Y_09105): F-type H+-transporting ATPase subunit a [K02108]
* atpE (ACQY1Y_09100): F-type H+-transporting ATPase subunit c [K02110]
* atpA (ACQY1Y_09080): F-type H+/Na+-transporting ATPase subunit alpha [K02111; EC 7.1.2.2, 7.2.2.1]
* atpD (ACQY1Y_17005): F-type H+/Na+-transporting ATPase subunit beta [K02112; EC 7.1.2.2, 7.2.2.1]
* atpH (ACQY1Y_09085): F-type H+-transporting ATPase subunit delta [K02113]
* atpC (ACQY1Y_17000): F-type H+-transporting ATPase subunit epsilon [K02114]
* petA (ACQY1Y_16845): apocytochrome f [K02634]
* petB (ACQY1Y_21805): cytochrome b6 [K02635]
* petD (ACQY1Y_21800): cytochrome b6-f complex subunit 4 [K02637]
* petE (ACQY1Y_04925): plastocyanin [K02638]
* petG (ACQY1Y_00410): cytochrome b6-f complex subunit 5 [K02640]
* petL (ACQY1Y_15050): cytochrome b6-f complex subunit 6 [K02642]
* psaJ (ACQY1Y_15675): photosystem I subunit IX [K02697]
* psaK (ACQY1Y_13280): photosystem I subunit X [K02698]
* psaK (ACQY1Y_17885): photosystem I subunit X [K02698]
* psbB (ACQY1Y_15950): photosystem II CP47 chlorophyll apoprotein [K02704]
* psbC (ACQY1Y_21910): photosystem II CP43 chlorophyll apoprotein [K02705]
* psbE (ACQY1Y_15930): photosystem II cytochrome b559 subunit alpha [K02707]
* psbF (ACQY1Y_15935): photosystem II cytochrome b559 subunit beta [K02708]
* psbH (ACQY1Y_17305): photosystem II PsbH protein [K02709]
* petJ (ACQY1Y_04930): cytochrome c6 [K08906]

Modules complete in this genome
* F-type ATPase, prokaryotes and chloroplasts (M00157)
* Photosystem II (M00161)
